# Cell cycle organisation > mitosis and meiosis > meiotic recombination > meiotic double strand break initiation > accessory protein (PRD3/PAIR1)

Organism: Helianthus annuus
Source: MapMan bin assignment (PLAZA 5.0)

Genes assigned to this bin (1):
- HanXRQChr16g0522761

Identifier: 13.3.5.2.4
Parent bin: Cell cycle organisation > mitosis and meiosis > meiotic recombination > meiotic double strand break initiation
